Nitrate reduction (assimilation) in Sistotremastrum niveocremeum HHB9708

Class: Nitrogen metabolism. Proteins placed by automatic annotation (unreviewed entries).

Member: nitrite reductase [NAD(P)H] (EC 1.7.1.4); nitrite reductase (NADH) (EC 1.7.1.15). Genes: SISNIDRAFT_417728 (A0A164PF92)
  NH4(+) + 3 NAD(+) + 2 H2O = nitrite + 3 NADH + 5 H(+) [RHEA:24628]
  NH4(+) + 3 NADP(+) + 2 H2O = nitrite + 3 NADPH + 5 H(+) [RHEA:24632]
